DNA replication in Streptosporangium minutum

Class: Genetic information processing. Proteins placed by automatic annotation (unreviewed entries).

Member: ribonucleoside-diphosphate reductase (EC 1.17.4.1). Genes: CA984_41650 (A0A243QI02), CA984_41645 (A0A243QI07)
  a 2'-deoxyribonucleoside 5'-diphosphate + [thioredoxin]-disulfide + H2O = a ribonucleoside 5'-diphosphate + [thioredoxin]-dithiol [RHEA:23252]
